Chorismate biosynthesis in Loigolactobacillus backii

Class: Metabolic intermediate biosynthesis. Proteins placed by automatic annotation (unreviewed entries).

Sub-pathway: chorismate from D-erythrose 4-phosphate and phosphoenolpyruvate
Step 3 of 7: 3-dehydroquinate dehydratase (EC 4.2.1.10). Genes: aroD (AYR53_03750, A0A192GZJ6)
  3-dehydroquinate = 3-dehydroshikimate + H2O [RHEA:21096]
Step 4 of 7: shikimate dehydrogenase (NADP(+)) (EC 1.1.1.25). Genes: aroE (AYR53_10685, A0A192H4L4)
  shikimate + NADP(+) = 3-dehydroshikimate + NADPH + H(+) [RHEA:17737]
Step 4 of 7: shikimate dehydrogenase (NADP(+)) (EC 1.1.1.25); quinate/shikimate dehydrogenase [NAD(P)(+)] (EC 1.1.1.282); quinate/shikimate dehydrogenase (NAD(+)) (EC 1.1.1.24). Genes: aroE (AYR53_03745, A0A192H100), aroE (AYR53_03705, A0A192H1Y0)
  shikimate + NADP(+) = 3-dehydroshikimate + NADPH + H(+) [RHEA:17737]
  shikimate + NAD(+) = 3-dehydroshikimate + NADH + H(+) [RHEA:17741]
  L-quinate + NAD(+) = 3-dehydroquinate + NADH + H(+) [RHEA:22364]
Step 4 of 7: shikimate dehydrogenase (NADP(+)) (EC 1.1.1.25); quinate/shikimate dehydrogenase [NAD(P)(+)] (EC 1.1.1.282); quinate/shikimate dehydrogenase (NAD(+)) (EC 1.1.1.24). Genes: aroE (AYR53_03710, A0A192H134)
  shikimate + NADP(+) = 3-dehydroshikimate + NADPH + H(+) [RHEA:17737]
  L-quinate + NAD(+) = 3-dehydroquinate + NADH + H(+) [RHEA:22364]
  shikimate + NAD(+) = 3-dehydroshikimate + NADH + H(+) [RHEA:17741]
Step 5 of 7: shikimate kinase (EC 2.7.1.71). Genes: aroK (AYR53_02310, A0A192H090)
  shikimate + ATP = 3-phosphoshikimate + ADP + H(+) [RHEA:13121]
Step 6 of 7: 3-phosphoshikimate 1-carboxyvinyltransferase (EC 2.5.1.19). Genes: aroA (AYR53_00440, A0A192GXW0)
  3-phosphoshikimate + phosphoenolpyruvate = 5-O-(1-carboxyvinyl)-3-phosphoshikimate + phosphate [RHEA:21256]
Step 7 of 7: chorismate synthase (EC 4.2.3.5). Genes: aroC (AYR53_00445, A0A192GZ42)
  5-O-(1-carboxyvinyl)-3-phosphoshikimate = chorismate + phosphate [RHEA:21020]
